Organism: Nocardiopsis alborubida. Proteins placed by automatic annotation (unreviewed entries).

Sub-pathway: dUMP from dCTP
Step 1 of 1: dCTP deaminase (dUMP-forming) (EC 3.5.4.30). Genes: dcd (HGB44_00105, A0A7X6M7Z1)
  dCTP + 2 H2O = dUMP + NH4(+) + diphosphate [RHEA:19205]

Sub-pathway: dUMP from dCTP (dUTP route)
Step 2 of 2: dUTP diphosphatase (EC 3.6.1.23). Genes: dut (HGB44_21175, A0A7X6MF70)
  dUTP + H2O = dUMP + diphosphate + H(+) [RHEA:10248]

Pathway: dUMP biosynthesis (pyrimidine metabolism) in Nocardiopsis alborubida.
